Chorismate biosynthesis in Mycolicibacterium llatzerense

Class: Metabolic intermediate biosynthesis. Proteins placed by automatic annotation (unreviewed entries).

Sub-pathway: chorismate from D-erythrose 4-phosphate and phosphoenolpyruvate
Step 1 of 7: 3-deoxy-7-phosphoheptulonate synthase (EC 2.5.1.54). Genes: TL10_20780 (A0A0D1LAB6)
  D-erythrose 4-phosphate + phosphoenolpyruvate + H2O = 7-phospho-2-dehydro-3-deoxy-D-arabino-heptonate + phosphate [RHEA:14717]
Step 2 of 7: 3-dehydroquinate synthase (EC 4.2.3.4). Genes: aroB (TL10_23105, A0A0D1LFA3)
  7-phospho-2-dehydro-3-deoxy-D-arabino-heptonate = 3-dehydroquinate + phosphate [RHEA:21968]
Step 3 of 7: 3-dehydroquinate dehydratase (EC 4.2.1.10). Genes: aroQ (TL10_08070, A0A0D1JXI3)
  3-dehydroquinate = 3-dehydroshikimate + H2O [RHEA:21096]
Step 5 of 7: shikimate kinase (EC 2.7.1.71). Genes: aroK (TL10_23110, A0A0D1L8T0)
  shikimate + ATP = 3-phosphoshikimate + ADP + H(+) [RHEA:13121]
Step 6 of 7: 3-phosphoshikimate 1-carboxyvinyltransferase (EC 2.5.1.19). Genes: aroA (TL10_12735, A0A0D1J4F3)
  3-phosphoshikimate + phosphoenolpyruvate = 5-O-(1-carboxyvinyl)-3-phosphoshikimate + phosphate [RHEA:21256]
Step 7 of 7: chorismate synthase (EC 4.2.3.5). Genes: aroC (TL10_23115, A0A0D1L8W0)
  5-O-(1-carboxyvinyl)-3-phosphoshikimate = chorismate + phosphate [RHEA:21020]
